Mycolic acid biosynthesis - Neisseria shayeganii
KEGG pathway nsg00074
Organism: Neisseria shayeganii (Prokaryotes > Bacteria > Betaproteobacteria > Neisseria)
Genes are placed on KEGG's reference pathway by orthology. The organism may not use every step.
Class: Metabolism > Lipid metabolism

Mycolic acids are alpha-alkyl, beta-hydroxy long-chain fatty acids, which are essential components of the cell walls of mycobacteria and related bacteria such as Nocardia and Rhodococcus. The structures of mycolic acids are composed of a meromycolic chain and an alpha-branch. Functional groups and carbon chain lengths vary depending on the genus, species and strain levels of bacteria. Corynebacteria also synthesize mycolic acids, called corynomycolic acids, which are shorter and less modified than mycobacterial mycolic acids. In mycobacteria, the biosynthetic pathway starts with de novo synthesis and elongation of fatty acids by FAS I and FAS II, respectively. FAS II products undergo further elongation, desaturation and modification to produce meromycolic acids, while carboxylation of very-long-chain acyl-CoA further elongated by FAS I yields carboxyacyl-CoA (alpha-branch). Mycolic beta-ketoester formed by condensation of the activated meromycolic chain and the carboxylated acyl chain, upon reduction, leads to the mature mycolate, TMM (trehalose monomycolate). Mycolyltransferase (Ag85) then catalyzes the transfer of a mycolate from TMM to the cell wall arabinogalactan and to other TMMs to form mAGP and TDM (trehalose dimycolate), respectively.

Reactions:
Malonyl-CoA + Acyl-carrier protein => Malonyl-[acyl-carrier protein]. Malonyl-CoA + Acyl-carrier protein <=> CoA + Malonyl-[acyl-carrier protein] (R01626, EC 2.3.1.39). Catalysed by [acyl-carrier-protein] S-malonyltransferase: fabD (H3L94_08475).
Apo-[acyl-carrier protein] => Acyl-carrier protein. CoA + Apo-[acyl-carrier protein] <=> Adenosine 3',5'-bisphosphate + Acyl-carrier protein (R01625, EC 2.7.8.7). Catalysed by holo-[acyl-carrier protein] synthase: H3L94_03850.

Other genes on the map:
acpP (H3L94_00625): acyl carrier protein [K02078]
H3L94_02535: acyl carrier protein [K02078]
H3L94_03210: acyl carrier protein [K02078]
H3L94_03215: acyl carrier protein [K02078]
